# Traes_5BL_3503725F1 targets

Organism: Triticum aestivum
Source: PlantRegMap

Genes with the motif in their promoter (247):
Traes_4BL_AC56519F41, Traes_7DS_F4FF63D16, Traes_4AS_5E6DCF0BB, Traes_7AS_DC320176B, Traes_6DL_C8D810742, TRAES3BF064500010CFD_g, Traes_4AL_5B57E68B4, Traes_3DL_B1B3D756E, Traes_6BS_F3C47A94B, Traes_2DL_ACE701219, TRAES3BF110600040CFD_g, Traes_2AL_6A8D574C4, Traes_2AL_5BDE410D1, Traes_2DL_12CC97DAF, Traes_5DL_29477E0B9, Traes_2DS_AE68304C7, Traes_3DL_584B8704F, Traes_4DS_8DA279F0E, Traes_6DS_F565B42E9, Traes_5DL_076449FF9, Traes_7DL_E241595E5, Traes_7DS_5A68A26E9, Traes_4BS_C94B9A955, Traes_4AL_BB919E3D0, Traes_2BL_A86665F0E,
Traes_4DS_8988D83E2, Traes_3DL_6F372866A, Traes_2DL_4685D4E18, Traes_2BS_FC08402EA, Traes_4DS_39D51FA67, Traes_7AS_0C6DA60D5, Traes_7AS_CE2838D3F, Traes_7BL_A7BC41079, Traes_7BL_B61D58FE4, Traes_1AL_9912FD7F9, EPlTAEG00000009031, Traes_5AL_75D322EBE, Traes_1AL_FCF9B0D19, Traes_2AS_A0A7891B9, Traes_1BL_4B533E1BE, TRAES3BF057800090CFD_g, Traes_2BL_5191CFAEC, Traes_4AL_4628E2B0C, Traes_1BS_CE19D80E8, Traes_4DL_A8AE227C0, Traes_1BS_7D4148ED1, EPlTAEG00000005050, Traes_2BS_E1C6C866F, Traes_1AL_E122A50BF, Traes_2BL_6E8764762,
Traes_7DL_2CEC44A18, Traes_4AL_F853C8660, Traes_3AL_A05D50B62, Traes_2BS_161ADD6F2, Traes_4DS_E7F89DAB4, Traes_3DL_908D78F06, Traes_4BL_AC56519F4, Traes_6AS_110DEE8AA, TRAES3BF064800060CFD_g, TRAES3BF042100120CFD_g, Traes_5BL_BD7BBFCB0, Traes_2DL_7E9061D5D, Traes_1DL_A8F47CCEF, Traes_6DL_114D4EE5A, TRAES3BF098400010CFD_g, Traes_4DS_3E68DA4012, Traes_2BL_A855DD299, Traes_2DL_05230A2B3, TRAES3BF024200010CFD_g, Traes_2AS_FA3F483D6, Traes_2AL_2CF8D0BCE, TRAES3BF274500010CFD_g, TRAES3BF050800090CFD_g, TRAES3BF042100110CFD_g, Traes_6AS_FE95E87E9,
Traes_2BL_1CB0DEEED, Traes_3AS_2D2438594, Traes_4AS_ED1CA3109, Traes_1AS_48F12954A, Traes_6AL_E67C19D05, Traes_4AL_E784B2E35, Traes_2DL_D2EA554EA, Traes_2AS_6C86821B1, TRAES3BF060000040CFD_g, Traes_5AL_46C35E520, Traes_6BS_317F1D8A8, Traes_4AS_FA3D49516, Traes_5AL_317F1D8A8, Traes_2BL_94872CC98, Traes_6AL_A80742865, Traes_4BL_803AC4E241, Traes_4BL_B7855C71D, Traes_5DS_BFE49252D1, Traes_1DL_4C479DE73, TRAES3BF168400280CFD_g, Traes_5AL_CFD2B172D, Traes_2DL_6EA103A58, Traes_6AS_4C1B86FEF, Traes_2BL_5880DAAC3, Traes_6AS_FE95E87E91,
TRAES3BF042100100CFD_g, TRAES3BF077200070CFD_g, Traes_7BL_1830291A2, Traes_4AL_0A0BCA67E, Traes_5BL_33C4FE16E, Traes_2BL_86DB8964C, Traes_1DL_2468BECD3, Traes_1DS_715841236, Traes_6BS_1BE26A80A, Traes_5DS_8D953E053, Traes_4DL_B84BC09CF, Traes_4BL_7D37E7483, Traes_5BL_E1A888BDA, Traes_7BS_E0C295B7E, EPlTAEG00000003582, Traes_7DS_AACF6A2F8, Traes_1BL_006EE588C, Traes_4DS_3E68DA401, Traes_1DL_FDF182BF9, Traes_4DL_1F426D07D, Traes_2AS_0C3C91D16, Traes_5AS_0D9786BD1, Traes_2DL_00618F315, Traes_4BL_803AC4E24, Traes_7AL_B0DAD3EF4,
Traes_2AL_2AA0872A7, Traes_5BS_64585BEB2, Traes_7AS_6398221B7, Traes_6AL_2017727C4, Traes_1BL_FFEA08837, Traes_7DS_15236AEA2, Traes_1DS_54AAC5DC3, Traes_2AL_3683326A2, Traes_2BS_5A527377B, Traes_7BS_56792E2C8, Traes_6DS_1A7839044, Traes_4BL_60743DCA8, Traes_7DS_69401ADA7, Traes_7DS_1EF2354EA, TRAES3BF101100170CFD_g, Traes_2BL_984787AC0, Traes_4AS_276C3C522, Traes_3AL_D89CD3338, Traes_3AS_039FB034F, Traes_5AS_248B21C861, Traes_5BL_81FD6E89B, Traes_4DL_A2C037F03, Traes_7BS_691C343A9, Traes_4AS_E2D1D9E5D, Traes_4DL_49C49BF3F,
Traes_5BL_3C4FA0AE5, Traes_7AS_B261ECC85, Traes_6DL_8348C51D7, Traes_2AL_9A4A7514E, Traes_5BL_545CD9F8B1, Traes_1BL_A93F9F079, Traes_1BL_A1264C411, Traes_1DS_D2009AEB8, Traes_1DL_EFF35D8EA, Traes_2AL_64CF537A2, Traes_5DL_0F128BDE8, Traes_4BL_4D49C13C4, TRAES3BF071200030CFD_g, Traes_4AS_C428C8B23, Traes_7BS_DE0E5B204, EPlTAEG00000009755, Traes_2DL_C56BC9707, Traes_2DL_D8C016647, Traes_4BS_317F1D8A8, Traes_5DS_D3E79E2F9, EPlTAEG00000001920, Traes_3AL_52107CB7C, TRAES3BF021600200CFD_g, Traes_6DL_A4978E238, Traes_1DS_A6733B734,
Traes_6DL_B201A0B59, Traes_7DS_359D0C1FB, Traes_4BL_0726DD6EC, Traes_4DL_C63934F2C, Traes_2DS_0CA4C0B21, Traes_2AL_BE67610231, EPlTAEG00000010122, Traes_7BL_11A60733D, Traes_1BS_50BBD7B9D, Traes_7BS_34A479218, Traes_4DL_CBC6D7F3D, Traes_1AL_ED72E167A, Traes_4AS_2FBDD5B23, Traes_4AS_8E594F267, Traes_7BS_E3E8C9AAE, TRAES3BF177100010CFD_g, Traes_4DL_C179A31F6, EPlTAEG00000005157, TRAES3BF053100160CFD_g, Traes_1DS_ADD639144, Traes_4DL_FB6118C7E, Traes_7DS_48925052E, Traes_7AS_BAE1C8CEE, Traes_4AL_68D48CE2F, Traes_2AL_0F08552FB,
Traes_2AL_CBE044E5F, EPlTAEG00000005576, Traes_2AL_00169F0F8, EPlTAEG00000002253, TRAES3BF065400060CFD_g, Traes_2BS_E5560133F, Traes_4AL_7F88C0A92, Traes_6DS_87F828E97, Traes_4AL_4B7E7B1AA, Traes_5AL_5C4C1BFCA, Traes_1AL_DDDE58132, Traes_2DL_43381AFB9, Traes_2BL_2C396C4A6, TRAES3BF110300080CFD_g, EPlTAEG00000008601, Traes_5BS_64585BEB21, Traes_1BL_0D7C2EB91, Traes_5DL_6205A8CCD, Traes_3AL_B6FCF9A2D, Traes_1DS_FBC87A120, Traes_4BL_FFA3549EB, Traes_2AL_AC9DFE7D2, Traes_2AS_A18A69CB0, Traes_4AS_B37B94BE5, EPlTAEG00000000932,
Traes_5DL_24157A28D, Traes_3B_86CE3F419, Traes_4DL_C778A2C6B, Traes_4AL_06D39C45F, Traes_2BL_45DDBB56C, Traes_2DS_A8E010E3C, Traes_2AS_C407071E4, Traes_4AL_20CB03B12, Traes_4BS_F4311929E, Traes_4DS_C52684B6C, Traes_3AS_647411E39, Traes_5BL_16CB968FB, Traes_5DL_87F629116, TRAES3BF078700100CFD_g, Traes_5DL_4FF7BA97B, TRAES3BF071300110CFD_g, Traes_3B_AFADAD03B, EPlTAEG00000004959, Traes_5BL_1DF722774, Traes_5DL_BCD584BC0, Traes_5DL_995B0FEC9, Traes_5BL_8C5552261
